Organism: Macaca mulatta. Proteins placed by automatic annotation (unreviewed entries).

Other members. Genes: UBA2 (F6TLE0), PIAS2 (F7GFM9), PIAS4 (F7GQW4), PIAS1 (F7HEF1), PIAS3 (H9FNP4), NSMCE2 (H9Z7Z2)

Pathway: protein sumoylation (protein modification) in Macaca mulatta.
